Cell cycle organisation > mitosis and meiosis > meiotic recombination > DNA strand exchange > RPA presynaptic filament assembly factor complex > component RPA1
Calamus simplicifolius, MapMan bin assignment (PLAZA 5.0)

Identifier: 13.3.5.4.4.1
Parent bin: Cell cycle organisation > mitosis and meiosis > meiotic recombination > DNA strand exchange > RPA presynaptic filament assembly factor complex

Genes assigned to this bin (3):
- CALSI_Maker00038035
- CALSI_Maker00047783
- CALSI_Maker00004506
